BnaCnng60520D targets
Brassica napus, PlantRegMap

Method: promoter motif matches that lie in conserved elements or pass the FunTFBS conservation filter

Targets with a functional binding site (FunTFBS) (1799):
BnaC05g15690D, BnaC05g49390D, BnaA09g06510D, BnaA03g38610D, BnaC04g44010D, BnaA04g07940D, BnaA02g20750D, BnaA02g28460D, BnaA04g23780D, BnaA10g02980D, BnaC05g15570D, BnaC09g33560D, BnaC09g44120D, BnaA06g28280D, BnaA05g21930D, BnaAnng39670D, BnaA05g14430D, BnaC03g60380D, BnaC02g20040D, BnaA07g04010D, BnaC03g25600D, BnaA08g25550D, BnaC06g28400D, BnaC06g31470D, BnaC09g06810D,
BnaA10g21420D, BnaCnng35860D, BnaA06g32510D, BnaC06g26350D, BnaC06g16310D, BnaC04g35070D, BnaA10g23570D, BnaC08g12820D, BnaC09g47830D, BnaC06g18910D, BnaA06g28160D, BnaA06g36940D, BnaA10g07130D, BnaCnng17150D, BnaC07g48450D, BnaAnng27620D, BnaC04g12380D, BnaA01g25060D, BnaA03g17850D, BnaC03g09780D, BnaA04g22110D, BnaC04g44920D, BnaC06g42370D, BnaA02g05540D, BnaA06g30590D,
BnaA01g19680D, BnaC05g08230D, BnaA08g29520D, BnaC05g51760D, BnaC03g69230D, BnaC03g51510D, BnaC08g37450D, BnaA05g13690D, BnaCnng51910D, BnaC07g37530D, BnaC02g00190D, BnaA02g35860D, BnaA03g41900D, BnaC04g23500D, BnaC03g65810D, BnaAnng16350D, BnaA05g33380D, BnaCnng06350D, BnaC05g44850D, BnaA10g14500D, BnaA03g02930D, BnaA02g00030D, BnaC03g08950D, BnaC06g35300D, BnaA09g35000D,
BNAC03G49810D, BnaA08g23510D, BnaAnng20440D, BnaA09g11320D, BnaCnng55240D, BnaC04g27040D, BnaCnng52650D, BnaC08g45690D, BnaC09g16760D, BnaC03g40930D, BnaCnng59220D, BNAC05G34980D, BnaC09g44690D, BnaA09g04220D, BnaC01g24790D, BnaA10g26650D, BnaC01g12300D, BnaC02g10150D, BnaA03g55560D, BnaA02g29450D, BnaC09g19360D, BnaC06g12380D, BnaC02g09420D, BnaC01g08620D, BnaC02g12070D,
BnaA08g25490D, BnaA03g36030D, BnaA09g45900D, BnaA07g32830D, BnaA10g01940D, BnaC03g65880D, BnaC02g47050D, BnaCnng04930D, BnaA02g18850D, BnaA08g09120D, BnaCnng18450D, BnaA04g12390D, BnaA10g16310D, BnaC03g09060D, BnaC09g54130D, BnaC09g30250D, BnaA10g14040D, BnaA01g33310D, BnaA08g20440D, BnaA10g16990D, BnaA06g07920D, BnaA01g30500D, BnaC08g24050D, BnaC05g43300D, BnaA09g08490D,
BnaC02g32100D, BnaAnng07500D, BnaA04g11920D, BnaA03g40760D, BnaA03g60250D, BnaA03g40320D, BnaC01g09030D, BnaC08g24710D, BnaC01g40380D, BnaC08g25410D, BnaC04g45690D, BnaAnng39330D, BnaA04g09480D, BnaC04g38760D, BnaC05g39630D, BnaC03g10020D, BnaA06g34630D, BnaA03g31900D, BnaA07g08520D, BnaA01g13670D, BnaC04g42720D, BnaA02g04500D, BnaC03g05180D, BnaC03g68650D, BnaA05g04450D,
BnaC03g15870D, BnaAnng39600D, BnaA06g09090D, BnaCnng39990D, BnaC04g02200D, BnaA01g31790D, BnaA04g01910D, BnaCnng00660D, BnaA05g06050D, BnaC01g04590D, BnaA05g27650D, BnaC08g07920D, BnaA01g03050D, BnaC09g53610D, BnaA09g52380D, BnaC08g21090D, BnaA03g58170D, BnaC08g37830D, BnaC09g41200D, BnaC05g02470D, BnaC05g32810D, BnaAnng24320D, BnaA01g02800D, BnaC03g05710D, BnaC09g21550D,
BnaA04g25830D, BnaC05g33830D, BnaCnng46770D, BnaC09g52050D, BnaC03g35050D, BnaC06g27950D, BnaC02g27240D, BnaA06g36700D, BnaA02g25950D, BnaCnng28500D, BnaA05g08240D, BnaA06g24990D, BnaAnng38920D, BnaA09g26520D, BnaC09g18600D, BnaC07g08810D, BnaC03g37560D, BnaCnng05940D, BnaCnng15410D, BnaA03g03250D, BnaC06g02480D, BnaC05g46520D, BnaAnng37860D, BnaA06g17650D, BnaA06g25710D,
BnaC05g08340D, BnaA05g33350D, BnaC03g71580D, BnaC09g45090D, BnaA03g54150D, BnaA05g02840D, BnaA04g09580D, BnaAnng33100D, BnaC03g24060D, BnaA10g21830D, BnaA09g47890D, BnaA09g07510D, BnaA10g25020D, BnaC03g74570D, BnaA01g33230D, BnaA05g31910D, BnaA02g00830D, BnaC05g19740D, BnaCnng76330D, BnaC02g16910D, BnaA03g24680D, BnaC03g73820D, BnaC02g02220D, BnaC04g19020D, BnaC07g27860D,
BnaA03g40120D, BnaC05g39920D, BnaA07g22610D, BnaA08g28680D, BnaC05g45680D, BnaA04g07440D, BnaA02g05670D, BnaC01g03710D, BnaC03g36510D, BnaC06g19960D, BnaCnng67380D, BnaA10g27950D, BnaC06g17240D, BnaC07g35020D, BnaC08g24870D, BnaC06g28250D, BnaA06g25460D, BnaA01g08490D, BnaC06g09830D, BnaC06g07910D, BnaA05g34070D, BnaC03g28490D, BnaCnng11460D, BnaA09g53690D, BnaC06g43110D,
BnaC03g22870D, BnaA04g29370D, BnaC05g18230D, BnaCnng03810D, BnaA08g29940D, BnaCnng76110D, BnaA03g12250D, BnaA05g13900D, BnaAnng16570D, BnaA04g02330D, BnaC09g46090D, BnaAnng37120D, BnaC08g34760D, BnaC03g27500D, BnaC09g06130D, BnaA08g13270D, BnaC01g26140D, BnaC05g38040D, BnaC07g22060D, BnaCnng51520D, BnaC02g06360D, BnaCnng10610D, BnaA08g05200D, BnaAnng28190D, BnaC02g40110D,
BnaA03g37620D, BnaA02g15050D, BnaA06g25010D, BnaC09g18090D, BnaAnng23450D, BnaA09g29510D, BnaC05g13840D, BnaA01g20350D, BnaA09g40380D, BnaA08g16710D, BnaC07g36220D, BnaC07g31280D, BnaA02g06610D, BnaA01g26640D, BnaC05g18680D, BnaC03g33790D, BnaC05g52060D, BnaC05g11230D, BnaAnng17840D, BnaA05g28820D, BNAA01G27880D, BnaA08g22590D, BnaA04g01900D, BnaA04g12620D, BnaA01g26780D,
BnaA06g30610D, BnaC06g12420D, BnaA08g31230D, BnaC01g08660D, BnaC08g39970D, BnaC04g36820D, BnaA09g31630D, BnaA01g26750D, BnaA05g25840D, BnaCnng22700D, BnaC03g63090D, BnaA03g17980D, BnaC09g29660D, BnaA09g04310D, BnaC03g48580D, BnaA06g14430D, BnaA06g11250D, BnaC06g07550D, BnaAnng12110D, BnaCnng71550D, BnaA07g20430D, BnaA05g07120D, BnaA09g06070D, BnaC01g33860D, BnaCnng65530D,
BNAA09G54510D, BnaA03g57730D, BnaA07g02640D, BnaC09g04390D, BnaA05g36790D, BnaC08g21390D, BnaC06g12710D, BnaC03g36270D, BNAC03G77880D, BnaA06g09720D, BnaA03g29670D, BnaC09g17930D, BnaC06g28090D, BnaCnng20980D, BnaA05g18040D, BnaC09g17130D, BnaA08g28690D, BnaA09g05750D, BnaC03g37490D, BNAC09G36810D, BnaC02g31780D, BnaA03g10610D, BnaA03g02730D, BnaA10g21350D, BnaA08g29350D,
BnaA07g19980D, BnaC04g26540D, BnaA06g24120D, BnaA03g54920D, BnaA05g30830D, BnaC05g30500D, BnaA03g06770D, BnaA03g24240D, BnaC02g09040D, BnaC07g42540D, BNAA10G15770D, BnaC08g43470D, BnaC08g29370D, BnaA05g34680D, BnaCnng54050D, BnaA05g08290D, BnaC03g66000D, BnaC05g10970D, BnaA09g03410D, BnaA04g22970D, BnaC05g01920D, BnaC09g47790D, BnaA09g51270D, BnaA02g31190D, BnaC04g33990D,
BnaA06g34730D, BnaC05g48920D, BnaC06g18890D, BnaA10g11870D, BnaA05g13700D, BnaCnng56500D, BnaUnng00740D, BnaC03g36360D, BnaA09g01670D, BnaA04g22120D, BnaA10g10550D, BnaA09g40670D, BnaC03g57350D, BnaA04g26730D, BnaA04g28970D, BnaC05g39110D, BnaA04g28750D, BnaA05g01670D, BnaC06g41790D, BnaC07g48790D, BnaA03g39760D, BnaA01g26190D, BnaC07g05020D, BnaC04g04830D, BnaA06g09100D,
BnaCnng65270D, BnaCnng02920D, BnaC02g45720D, BnaA07g31830D, BnaC04g20090D, BnaA09g53680D, BnaC01g25670D, BnaA02g30310D, BnaC06g33890D, BnaA05g33360D, BnaC02g47120D, BnaA07g35240D, BnaC01g26150D, BnaC04g51880D, BnaC09g04170D, BnaA09g54920D, BnaC08g20790D, BnaA06g15920D, BnaAnng20450D, BnaA07g36900D, BnaA03g27370D, BnaC04g39660D, BNAA06G06610D, BnaA03g29810D, BnaC01g20060D,
BnaA05g11110D, BnaA06g30270D, BnaA09g56290D, BnaA09g40160D, BnaC03g31790D, BnaA08g04140D, BnaA07g16150D, BnaA06g17970D, BnaA01g10770D, BnaC05g11210D, BnaC02g42730D, BnaC04g19970D, BnaC06g08850D, BnaA04g03010D, BnaC07g11920D, BnaA07g19650D, BnaC07g12090D, BnaA07g19630D, BnaA01g00810D, BnaC08g01170D, BnaC04g53910D, BnaA09g42940D, BnaA01g15390D, BnaC01g19580D, BnaA03g31340D,
BnaA06g06660D, BnaA08g19000D, BnaA10g23260D, BnaA08g12630D, BnaA05g31140D, BnaA01g33520D, BnaA08g21290D, BnaAnng07280D, BnaC02g05360D, BnaA08g07050D, BnaA08g19970D, BnaA10g02730D, BnaC02g29130D, BnaC06g29790D, BnaA08g18050D, BnaC05g15520D, BnaA10g27000D, BnaC09g40670D, BnaC09g47440D, BnaC05g11240D, BnaC05g24640D, BnaC06g33200D, BnaA07g09190D, BnaC03g48560D, BnaC08g38480D,
BnaC02g41820D, BnaA10g01460D, BnaA02g31010D, BnaC07g38900D, BnaC09g15650D, BnaA05g22660D, BnaC07g50200D, BnaA06g40230D, BnaA03g01850D, BnaCnng23070D, BnaC08g21000D, BnaA08g21810D, BnaUnng04450D, BnaA01g16960D, BnaC03g19840D, BnaA02g02410D, BnaA10g29190D, BnaC04g28400D, BnaA03g18340D, BnaC07g29850D, BnaC02g46190D, BnaC03g04920D, BnaUnng04290D, BnaA07g13430D, BnaA02g28850D,
BnaCnng56480D, BnaCnng72340D, BnaA06g38260D, BnaAnng11150D, BnaC03g76950D, BnaC09g53550D, BNAC01G21240D, BnaC05g01830D, BnaC01g29740D, BnaA09g56060D, BnaC06g35290D, BnaC09g09250D, BnaC01g07660D, BnaAnng16960D, BnaA10g09700D, BnaA02g21460D, BnaA01g02450D, BnaA08g15970D, BnaA10g07100D, BnaA06g05580D, BnaC06g40210D, BnaA08g18930D, BnaC05g10400D, BnaC08g39670D, BnaCnng75990D,
BnaC07g03370D, BnaA03g07690D, BnaC02g47110D, BnaC06g34220D, BnaCnng09450D, BnaA03g47490D, BnaC06g11150D, BnaC02g01600D, BnaCnng59400D, BnaC09g50860D, BnaCnng60730D, BnaA03g40770D, BnaC08g35140D, BnaA08g08100D, BnaCnng12740D, BnaC04g17710D, BnaA06g05090D, BnaC03g71230D, BnaC08g31420D, BnaA07g07200D, BnaC02g39470D, BnaAnng25410D, BnaA03g07550D, BnaCnng39940D, BnaC09g21970D,
BnaA05g26200D, BnaA09g49980D, BnaA05g26520D, BnaAnng28140D, BnaA07g06450D, BnaA02g05110D, BnaC06g16710D, BnaCnng00010D, BnaA04g23750D, BnaC03g13860D, BnaA03g28530D, BnaC08g28650D, BnaA01g08640D, BnaC01g42730D, BnaA10g09190D, BnaC01g36000D, BnaC03g67460D, BnaC01g39340D, BnaC09g21730D, BnaC05g13560D, BnaA01g00030D, BnaC01g34330D, BnaCnng08540D, BnaC09g39130D, BnaA09g11330D,
BNAA09G18520D, BnaC05g29230D, BnaC02g07670D, BnaA09g44990D, BnaA10g02460D, BnaAnng29510D, BnaA01g07350D, BnaA07g04830D, BnaA05g29600D, BnaC04g47590D, BnaC02g15020D, BnaCnng08000D, BnaA08g31490D, BnaA02g30430D, BnaA03g51220D, BnaC05g45050D, BnaC03g28810D, BnaC08g38350D, BnaA10g12880D, BnaA02g06340D, BnaA02g32870D, BnaA07g31960D, BnaC06g07770D, BnaC09g33570D, BnaC06g40410D,
BnaC04g49900D, BnaA08g13900D, BnaC03g18640D, BnaAnng02760D, BnaA01g04840D, BnaA01g06590D, BnaC05g33800D, BnaC02g08310D, BnaCnng66320D, BnaC07g09900D, BnaC03g47500D, BnaC06g37520D, BnaC03g38340D, BnaCnng70000D, BnaC07g08600D, BnaC09g37230D, BnaA02g01350D, BnaA03g28090D, BnaC05g28470D, BnaA05g09620D, BnaC07g15130D, BnaA09g20890D, BnaC07g11440D, BnaA08g19560D, BnaCnng40350D,
BnaC09g42660D, BnaCnng17460D, BnaA07g22280D, BnaC04g37930D, BnaA09g01680D, BnaC06g37160D, BnaC09g25330D, BnaC09g38350D, BnaA02g01040D, BnaA06g28870D, BnaA04g03520D, BnaA07g08800D, BnaA07g07190D, BnaC07g03610D, BnaC04g28730D, BnaC08g25390D, BnaA10g10280D, BnaC08g13330D, BnaA01g30410D, BnaC07g43050D, BnaA05g05400D, BnaC07g40180D, BnaA05g01930D, BnaA09g32850D, BnaA01g14200D,
BnaC07g49570D, BnaC02g43570D, BNACNNG38380D, BnaA05g03310D, BnaA07g20880D, BnaA02g28480D, BnaC05g29830D, BnaC06g20910D, BnaC02g39760D, BnaC06g41080D, BnaA05g11400D, BnaC07g46840D, BNAA09G34890D, BnaAnng01090D, BnaA09g16930D, BnaA04g13080D, BnaAnng29040D, BnaC08g32820D, BnaA10g25410D, BnaA01g05180D, BnaA01g02930D, BnaC01g42390D, BnaA05g21220D, BnaC06g34750D, BnaC05g42960D,
BnaA08g14860D, BnaA07g08510D, BnaA01g01910D, BnaCnng42240D, BnaC02g38170D, BnaC02g47770D, BnaC08g28670D, BnaA09g01630D, BnaC02g43770D, BnaC06g16460D, BnaC03g57460D, BnaA04g19110D, BnaA02g28470D, BnaCnng32500D, BnaA06g27100D, BnaA05g06570D, BnaAnng14000D, BnaA07g22690D, BnaA01g34440D, BnaA03g16530D, BnaCnng27470D, BnaAnng23110D, BnaA03g45250D, BnaC04g04200D, BnaA01g32490D,
BnaA09g12750D, BnaC02g17540D, BnaC06g14370D, BnaAnng16460D, BnaA10g27470D, BnaA08g09530D, BnaC01g37190D, BnaAnng37560D, BnaA06g40050D, BnaA07g33000D, BnaC05g42390D, BnaC05g07990D, BnaAnng08870D, BnaC07g00400D, BnaA10g08660D, BnaC07g05700D, BnaA09g29210D, BnaA05g28830D, BnaC07g26780D, BnaC03g03630D, BnaA06g39810D, BnaC03g09070D, BnaA05g32350D, BnaA10g22900D, BnaC07g29350D,
BnaC09g19640D, BnaC04g56520D, BnaCnng25900D, BnaC09g52040D, BnaC09g24680D, BnaC04g41970D, BnaA06g14210D, BnaC08g28560D, BNAC08G45960D, BnaA06g11020D, BnaA08g16320D, BnaA02g06110D, BnaC03g10340D, BnaC02g09050D, BnaC01g40800D, BnaC07g35230D, BnaC08g19110D, BnaC03g02880D, BnaC09g09790D, BnaA03g50080D, BnaA03g01320D, BnaC08g09910D, BnaC08g37750D, BnaA01g20770D, BnaA07g03380D,
BnaC05g23820D, BnaA09g31490D, BnaA08g10990D, BnaA09g25290D, BnaA06g05070D, BnaC02g07930D, BnaA10g06440D, BnaA10g02330D, BnaA07g04610D, BnaA03g13490D, BnaC09g04010D, BnaA04g27330D, BnaC09g06310D, BnaC03g19810D, BnaC03g04330D, BnaA05g17500D, BnaA02g30810D, BnaA09g06410D, BnaC08g39140D, BnaC03g67920D, BnaC09g04380D, BnaA10g03350D, BnaA02g33940D, BnaC07g19120D, BnaC03g51120D,
BnaA07g22050D, BnaCnng36360D, BnaA01g09520D, BnaCnng05530D, BnaA10g25030D, BnaA05g33750D, BnaC09g45440D, BnaCnng28410D, BnaC04g24010D, BnaC03g15030D, BnaC07g14350D, BnaC07g01380D, BnaC01g19890D, BnaC04g41960D, BnaA03g05880D, BnaA09g34520D, BnaCnng12890D, BnaA03g31180D, BnaA08g06600D, BnaC03g07120D, BnaAnng16560D, BnaC09g05840D, BnaA09g56400D, BnaA05g23710D, BnaC03g33040D,
BnaC02g05870D, BnaAnng36180D, BnaCnng22710D, BnaA09g24940D, BnaAnng12650D, BnaC09g19590D, BnaA07g20190D, BnaA07g08320D, BnaA05g21310D, BnaA02g28160D, BnaA02g36430D, BnaC03g04680D, BnaC04g36250D, BnaA02g17820D, BnaA04g18170D, BnaA04g14940D, BnaA09g53310D, BnaA01g15160D, BnaC03g19870D, BnaC05g15580D, BnaA07g12710D, BnaCnng30770D, BnaA06g35650D, BnaC04g09260D, BnaC08g38960D,
BnaC09g34300D, BnaA04g26460D, BnaC09g47840D, BnaA03g22400D, BnaC07g41750D, BnaAnng20290D, BnaCnng63290D, BnaC05g51430D, BnaA03g34850D, BnaCnng20950D, BnaC06g19660D, BnaC08g44720D, BnaA09g06780D, BnaA02g03070D, BnaC03g00670D, BnaA03g16430D, BnaCnng03970D, BnaC04g53350D, BnaC04g51350D, BnaC01g07650D, BnaAnng16980D, BnaC04g55770D, BnaA05g32470D, BnaC09g14590D, BnaA02g33540D,
BnaA03g36040D, BnaC04g51910D, BnaA06g10810D, BnaC05g45830D, BnaA07g26320D, BnaC03g73230D, BnaC03g76890D, BnaC05g37640D, BnaC03g48450D, BnaA03g28670D, BnaAnng16280D, BNAC09G45170D, BnaC07g44660D, BnaC02g46570D, BnaA07g01500D, BnaA07g21780D, BnaA09g42950D, BnaC06g30970D, BnaA07g35480D, BnaC04g14710D, BnaC03g06500D, BnaA08g23520D, BnaC01g26740D, BnaC08g18230D, BNACNNG41560D,
BnaC04g02250D, BnaC03g65270D, BnaCnng35050D, BnaC07g25270D, BnaA09g17670D, BnaA06g13970D, BnaA07g17300D, BnaA03g56070D, BnaA09g23460D, BnaC03g39710D, BnaC08g25930D, BnaC09g30490D, BnaAnng05870D, BnaC04g47540D, BnaA07g16580D, BnaC04g28450D, BnaA03g58160D, BnaA04g11910D, BnaCnng24510D, BnaC08g14680D, BnaCnng05930D, BnaC06g22470D, BnaC09g05230D, BnaAnng39680D, BnaC03g37060D,
BnaC03g06220D, BnaA01g21130D, BnaA06g12630D, BnaC04g18860D, BnaC03g56280D, BnaC03g09440D, BnaA03g26840D, BnaA02g04840D, BnaC08g03400D, BnaC07g11450D, BnaA07g28110D, BNAA08G31220D, BnaA03g47500D, BnaC01g03730D, BnaA09g08990D, BnaA03g34290D, BnaAnng01630D, BnaC05g25940D, BnaC05g03320D, BnaC06g35710D, BnaC09g21450D, BnaC02g44120D, BnaC07g27850D, BnaC06g36870D, BnaCnng18380D,
BnaC04g47530D, BNAC09G52330D, BnaC09g12900D, BnaA10g21070D, BnaC09g19800D, BnaA06g29450D, BnaAnng37770D, BnaCnng76840D, BnaC09g34310D, BnaAnng27060D, BnaC08g09120D, BnaC05g15810D, BnaA10g04150D, BnaA02g07180D, BnaAnng35630D, BnaC09g27710D, BnaA01g17960D, BnaC02g36570D, BnaC02g16360D, BnaCnng42700D, BnaAnng04840D, BnaA09g04560D, BnaA07g29860D, BnaC08g17030D, BnaC03g66050D,
BnaA04g28870D, BnaAnng12660D, BnaCnng31900D, BnaC03g68490D, BnaC08g44870D, BnaC03g68660D, BnaC03g27760D, BnaA09g05460D, BnaC07g16060D, BnaA03g17680D, BnaAnng13410D, BnaC08g06700D, BnaC05g10220D, BnaA06g22480D, BnaCnng03440D, BnaA09g16290D, BnaC04g50360D, BnaCnng74560D, BnaC05g01520D, BnaA02g15350D, BnaCnng10040D, BnaCnng31980D, BnaC03g02510D, BnaC09g52980D, BnaA05g30490D,
BNAC08G40100D, BnaC03g67900D, BnaA03g18310D, BnaCnng01040D, BnaC02g04660D, BnaC03g61180D, BnaA07g20920D, BnaA01g31160D, BnaAnng09360D, BnaA03g04580D, BnaC03g06370D, BnaC07g00340D, BnaC07g03140D, BnaA02g03590D, BnaA10g26920D, BnaA05g16740D, BnaA04g05680D, BnaA01g03380D, BnaC03g40500D, BnaC07g01890D, BnaCnng60180D, BnaA05g30300D, BnaA09g03400D, BnaC09g52600D, BnaA02g14770D,
BnaAnng01640D, BnaA07g32410D, BnaC08g13470D, BnaC09g09660D, BnaCnng05390D, BnaC05g19860D, BnaA05g21800D, BnaA09g56040D, BnaC04g00430D, BnaA05g33480D, BnaA06g01690D, BnaA09g50930D, BnaC09g24090D, BnaA10g16300D, BnaA05g29860D, BnaC09g34530D, BnaA10g12030D, BnaA09g45000D, BnaC07g03360D, BnaAnng17850D, BnaA05g01640D, BnaA07g38100D, BnaC04g01280D, BnaA10g26900D, BnaA06g39070D,
BnaA03g18540D, BnaA03g31700D, BnaC09g02920D, BnaA09g44080D, BnaC09g11760D, BnaC09g11770D, BnaC03g50810D, BnaA01g02470D, BnaA07g36200D, BnaA02g10090D, BnaCnng49880D, BnaA07g20420D, BnaA07g16900D, BnaA04g27120D, BnaA03g30570D, BnaA07g11250D, BnaC01g41390D, BnaCnng64450D, BnaC04g50490D, BnaC05g29220D, BnaAnng14130D, BnaC03g06620D, BnaC01g09020D, BnaC02g10140D, BnaC09g27940D,
BnaA01g30580D, BnaCnng08120D, BnaA02g01860D, BNAA01G05730D, BnaA07g14100D, BnaA09g34480D, BnaA08g02200D, BnaC08g49240D, BnaC08g03390D, BnaC08g06380D, BnaA08g27510D, BnaC07g00830D, BnaC01g22330D, BnaAnng01690D, BnaCnng08980D, BNAA06G24050D, BnaA07g20210D, BnaC09g05680D, BnaA03g59180D, BnaA07g23860D, BnaC09g19350D, BnaC08g29850D, BnaC07g29250D, BnaC03g16850D, BnaC03g08900D,
BnaC07g14910D, BnaCnng06230D, BnaC03g23660D, BNAA05G26800D, BnaC07g32970D, BnaA07g27020D, BnaC02g05000D, BnaA09g36870D, BnaC04g52760D, BnaC03g63970D, BnaCnng13650D, BnaC06g11600D, BnaC07g39160D, BnaC04g27910D, BnaUnng04530D, BnaC03g49120D, BnaC02g23260D, BnaA04g17630D, BnaC01g37620D, BnaC04g27740D, BnaC01g18000D, BnaA03g13280D, BnaC07g07430D, BnaA09g51150D, BnaC04g03800D,
BnaC05g47210D, BnaA01g05230D, BnaCnng00140D, BnaC09g39150D, BnaC03g13300D, BnaA01g25840D, BnaC05g12320D, BnaC09g42250D, BNAC09G50940D, BnaC02g12800D, BnaCnng08790D, BnaA03g13290D, BnaC07g13810D, BnaA04g21040D, BnaC06g01480D, BnaCnng58610D, BnaCnng09170D, BnaA03g49360D, BnaA01g18680D, BnaA07g36310D, BnaA07g38940D, BnaAnng26260D, BnaC09g12360D, BnaA09g55950D, BnaC02g02430D,
BnaC06g17800D, BnaA03g49710D, BNAA03G55330D, BnaA02g36950D, BnaA05g10960D, BnaC09g00800D, BnaC04g00890D, BnaA02g28050D, BnaA02g14180D, BnaA02g18280D, BnaC03g14120D, BnaA09g49670D, BnaA02g20440D, BnaA03g41550D, BnaC03g66110D, BnaA06g04150D, BnaA03g55790D, BnaC05g34140D, BnaA06g28690D, BnaA07g14570D, BnaA02g26230D, BnaA05g36900D, BnaCnng09640D, BnaA03g07570D, BnaA02g24970D,
BNAC03G07800D, BnaC04g45130D, BnaC03g01480D, BnaA10g15980D, BnaA05g35260D, BnaC03g24600D, BnaC06g27700D, BnaC08g07710D, BnaC07g16890D, BnaA10g21130D, BnaA04g25600D, BnaC09g16200D, BnaA06g35640D, BnaA07g05130D, BnaA09g02000D, BnaC01g18280D, BnaC02g48820D, BnaC07g31690D, BnaC02g05720D, BnaC03g23560D, BnaC03g08910D, BnaC09g49950D, BnaC03g67450D, BnaC04g09350D, BnaC09g39670D,
BnaCnng02130D, BnaA09g34790D, BnaC03g17620D, BNACNNG31240D, BnaCnng77060D, BnaA06g29110D, BnaA07g28210D, BnaA07g19660D, BnaCnng10190D, BnaC05g11300D, BnaC01g04280D, BnaC01g34590D, BnaC08g44740D, BnaCnng64470D, BnaC03g55440D, BnaA08g14390D, BnaA09g44370D, BnaA07g04360D, BnaA06g16600D, BnaC08g19850D, BnaC09g52430D, BnaA06g22470D, BnaA05g05360D, BnaC09g05280D, BnaA07g21840D,
BnaA04g24570D, BnaC09g38770D, BnaC01g16120D, BnaA04g06590D, BnaC03g40900D, BnaA05g11020D, BnaC05g41260D, BnaA02g19940D, BnaAnng41370D, BnaA06g16680D, BnaA05g02480D, BnaC05g16610D, BnaC03g51740D, BnaA09g52170D, BnaA02g34700D, BnaC01g07850D, BnaC03g00660D, BnaA09g44420D, BnaCnng54030D, BnaA05g05080D, BnaA02g26270D, BnaCnng64710D, BnaC01g10970D, BnaA09g28240D, BnaA09g43440D,
BnaA10g23220D, BnaA01g05590D, BnaC01g34810D, BnaC05g04750D, BnaC04g49930D, BnaA03g28620D, BnaA05g08280D, BnaA07g10960D, BnaA01g20610D, BnaA03g55920D, BnaC02g24960D, BnaA02g26510D, BnaC09g06580D, BnaA09g42670D, BnaA09g49550D, BnaC03g37500D, BnaA05g19320D, BnaCnng05520D, BnaC03g06360D, BnaC01g32030D, BnaUnng00680D, BnaCnng24550D, BnaC05g35520D, BnaA03g50800D, BnaC05g49480D,
BnaC03g68150D, BnaA10g21890D, BnaC03g40510D, BnaA06g36860D, BnaAnng30700D, BnaA03g47710D, BnaC01g26020D, BnaC03g24920D, BnaA06g25180D, BnaC09g11400D, BnaCnng70760D, BnaC07g22050D, BnaC03g14550D, BnaA03g07140D, BnaA02g06330D, BnaCnng52800D, BnaA05g25320D, BnaA01g20380D, BnaC09g01430D, BnaC01g34160D, BnaC01g38590D, BnaA06g38280D, BnaC03g70850D, BnaA01g19210D, BnaA03g23430D,
BnaA06g01900D, BnaA02g28060D, BnaC04g06210D, BnaA04g23710D, BnaA06g04660D, BnaC03g33120D, BnaA10g22560D, BnaA06g29920D, BnaC04g46230D, BnaA03g55550D, BnaC03g56270D, BnaA03g34960D, BnaA06g33880D, BnaC03g02360D, BnaC06g12630D, BnaC09g36620D, BnaC09g11390D, BnaA04g05450D, BnaAnng08510D, BnaA02g03260D, BnaC01g21270D, BnaC07g46250D, BnaC07g08640D, BnaC05g44210D, BNAA04G00480D,
BnaA04g26300D, BnaC04g56860D, BnaC06g34170D, BnaC01g29070D, BnaC07g41400D, BnaA06g21030D, BnaC06g05480D, BnaC01g18350D, BnaC05g35390D, BnaA05g32460D, BnaC01g36440D, BnaC08g22570D, BnaC09g34420D, BnaC01g38420D, BnaA02g21420D, BnaC07g03150D, BnaAnng16380D, BnaA03g09740D, BnaA04g23160D, BnaA03g08480D, BnaAnng20460D, BnaC09g33690D, BnaAnng19810D, BnaA09g49180D, BnaA09g45330D,
BnaA08g15770D, BnaA08g14920D, BnaC05g35380D, BnaC06g26360D, BnaCnng39920D, BnaC06g24710D, BnaC02g23600D, BnaA02g08240D, BnaA03g47450D, BnaA05g00790D, BnaA07g00380D, BnaA10g11890D, BnaC08g26720D, BnaC05g44930D, BnaA06g07760D, BnaA08g30980D, BnaCnng18330D, BnaC06g14230D, BnaA09g05860D, BnaA03g04900D, BnaCnng53890D, BnaC08g46570D, BnaC03g01630D, BnaC09g52590D, BnaAnng37210D,
BnaC05g43310D, BnaA08g11190D, BnaC01g02360D, BnaC07g14330D, BnaA01g32780D, BnaC06g26110D, BnaA01g25830D, BnaC04g27570D, BnaC06g06410D, BnaA10g20370D, BnaC03g68250D, BnaC08g46920D, BnaA06g19330D, BnaC05g25390D, BnaC07g12080D, BnaC03g40780D, BnaA05g16610D, BnaC03g10810D, BNAC09G33700D, BnaA09g02960D, BnaC03g38840D, BnaC04g49360D, BnaA07g33100D, BnaC03g27060D, BnaA04g22790D,
BnaA06g28340D, BnaA10g12040D, BnaA07g18470D, BNACNNG24830D, BnaC06g07300D, BnaA09g47900D, BnaA01g09810D, BnaC05g12070D, BnaC03g38350D, BnaA01g27350D, BnaC01g08440D, BnaA03g23950D, BnaA06g20240D, BnaC06g01650D, BnaC01g17490D, BnaA08g31400D, BnaC09g08320D, BnaA01g21860D, BnaA02g30230D, BnaC07g10710D, BnaA10g17320D, BnaC08g07950D, BnaCnng33590D, BnaC03g53720D, BnaA03g12630D,
BnaC04g04270D, BnaA07g04230D, BnaC05g25930D, BnaC03g54080D, BnaA06g25040D, BnaC05g34270D, BnaCnng03210D, BnaCnng09180D, BnaA10g10290D, BnaC04g51340D, BnaA09g02890D, BnaC08g16260D, BnaC03g15050D, BnaA01g01080D, BnaA10g25170D, BnaA06g16170D, BnaA05g31390D, BnaC04g32980D, BnaC06g36330D, BnaC03g58510D, BnaC06g01170D, BnaAnng09580D, BnaCnng32210D, BnaC05g45670D, BnaC09g36790D,
BnaA09g24270D, BnaC03g54690D, BnaA03g01310D, BnaC07g41410D, BnaC03g21860D, BnaA06g28830D, BnaC05g04730D, BnaA10g26530D, BnaC06g39750D, BnaA03g55320D, BnaA05g26950D, BnaA03g09590D, BnaC05g29840D, BnaC06g42550D, BnaC01g33510D, BnaA02g33950D, BnaC03g49090D, BnaC09g41030D, BNAC06G18900D, BnaC02g08920D, BnaCnng76350D, BnaC03g10200D, BnaC06g30610D, BnaA03g30970D, BnaC03g75570D,
BnaA03g20070D, BnaA09g07100D, BnaC02g02440D, BnaC07g06700D, BnaA05g08180D, BnaC07g32980D, BnaC01g00610D, BnaC03g20130D, BnaA02g23590D, BnaA04g06670D, BnaA09g31700D, BnaA10g24930D, BnaA06g11720D, BnaC02g30130D, BnaA06g08970D, BnaC04g31700D, BnaC01g08430D, BnaC07g19830D, BnaA04g28760D, BnaA09g09860D, BnaA01g16700D, BnaCnng18390D, BnaC07g16900D, BnaC01g13490D, BNAA08G02240D,
BnaA09g47800D, BnaAnng01420D, BnaCnng31490D, BnaC01g11940D, BnaC01g02050D, BnaA03g11090D, BnaC06g38260D, BnaA05g35710D, BnaC03g48950D, BnaC03g06110D, BnaA10g15290D, BnaA09g51560D, BnaA06g03230D, BnaC09g17380D, BnaAnng29160D, BnaA02g01570D, BnaC01g21260D, BnaA08g19240D, BnaA07g03680D, BnaA03g26200D, BnaA07g18310D, BnaC04g28230D, BnaA10g21950D, BnaA06g17460D, BnaA06g08640D,
BnaA02g33000D, BnaC03g63100D, BnaC04g50940D, BnaC04g02580D, BnaC01g06380D, BnaA07g20790D, BnaA07g05140D, BnaA02g11740D, BnaAnng04670D, BnaC05g04460D, BnaC06g34640D, BnaA01g31510D, BnaC03g47620D, BnaA04g12400D, BnaA03g01870D, BnaC06g25340D, BnaC09g05830D, BnaA02g16450D, BnaA05g34970D, BnaA09g34800D, BnaA10g16640D, BnaC09g31440D, BnaA05g32950D, BnaA08g21910D, BnaC04g48410D,
BnaC04g16810D, BnaC02g32870D, BnaC02g03690D, BnaA02g00160D, BnaA03g14650D, BnaC02g29040D, BnaC08g01430D, BnaC05g43240D, BnaA10g21320D, BnaA09g05700D, BnaC05g51770D, BnaC05g08330D, BnaA05g36200D, BnaC01g17900D, BNAC05G45890D, BnaC01g15600D, BnaC04g07920D, BnaC06g29780D, BnaC03g21390D, BnaC08g17020D, BnaA09g12410D, BnaC03g51250D, BnaC08g09970D, BnaC02g30900D, BnaA08g11780D,
BnaC02g14110D, BnaC01g38400D, BnaA09g44510D, BnaCnng12970D, BnaC03g63870D, BnaC09g52750D, BnaC04g49500D, BnaC04g11540D, BnaC01g28170D, BNACNNG33190D, BnaC01g28610D, BnaA07g01510D, BnaCnng35230D, BnaC09g54770D, BnaA04g07930D, BnaCnng57210D, BnaC05g04840D, BnaC06g05410D, BnaC09g49680D, BnaC05g45290D, BnaC06g21540D, BnaA09g29460D, BnaC03g59930D, BnaA04g02750D, BnaC03g47390D,
BnaC09g47720D, BnaC05g10530D, BnaA06g28480D, BnaAnng20140D, BnaC03g35460D, BnaC02g28550D, BnaA06g00460D, BnaA06g14840D, BnaC09g48420D, BnaCnng03080D, BnaCnng18840D, BnaA03g00450D, BnaC01g22520D, BnaA01g22850D, BnaA10g25180D, BnaA05g05420D, BnaC07g06500D, BnaCnng02430D, BnaA10g04280D, BnaA03g34020D, BnaA10g06710D, BnaA02g28890D, BnaA03g30560D, BnaA08g30790D, BnaC05g33090D,
BnaC09g08330D, BnaCnng53880D, BnaC06g09460D, BnaA10g27050D, BnaA06g03910D, BnaC09g05350D, BnaA06g13290D, BnaA05g10860D, BnaC03g32280D, BnaA06g06040D, BnaA03g04120D, BnaC02g14880D, BnaA01g07360D, BnaCnng75930D, BnaA10g02130D, BnaA03g17740D, BnaC03g45450D, BnaC03g12300D, BnaA06g02870D, BnaC02g00320D, BnaA02g21530D, BnaC08g15580D, BnaC07g49190D, BnaC04g45880D, BnaA08g15750D,
BnaA03g03680D, BnaAnng00840D, BnaC04g29760D, BnaC03g07640D, BnaA09g35570D, BnaA03g52100D, BnaA06g36000D, BnaA06g27880D, BnaA07g36190D, BnaC08g42320D, BnaC03g24040D, BnaC04g50760D, BnaC01g41640D, BnaC03g09590D, BnaC07g50980D, BnaCnng66250D, BnaA03g03020D, BnaC03g10010D, BnaCnng73880D, BnaA02g33920D, BnaC09g49790D, BnaA08g13300D, BnaCnng39070D, BnaC02g10160D, BnaC07g41710D,
BnaA05g25850D, BnaC05g10540D, BnaA10g12260D, BnaCnng00280D, BnaA03g35410D, BnaA06g00730D, BnaAnng05730D, BnaA03g24860D, BnaC05g48240D, BnaC05g14750D, BnaC09g10730D, BnaC08g21360D, BnaC03g07200D, BnaC03g57440D, BnaC03g51500D, BnaA07g19990D, BnaA08g10290D, BnaA02g04190D, BnaA04g26030D, BnaA09g21800D, BnaC02g39790D, BnaA10g21060D, BnaC04g51460D, BnaA03g30150D, BnaA03g34810D,
BnaC04g10060D, BnaA08g16940D, BnaC08g43930D, BnaC05g16890D, BnaC08g00530D, BnaC05g21920D, BnaC09g09610D, BnaC01g17150D, BnaA03g17990D, BnaC06g10300D, BnaCnng35870D, BnaA05g18030D, BnaC06g06640D, BnaCnng32700D, BnaC02g21470D, BnaC08g31350D, BnaA06g29590D, BnaA07g19750D, BnaC03g56080D, BnaC08g40110D, BnaC07g31680D, BnaC08g18070D, BnaA05g33760D, BnaC09g07250D, BnaA03g00660D,
BnaC07g03460D, BnaC07g45190D, BnaA06g06560D, BnaA10g14860D, BnaC07g43660D, BnaUnng01930D, BnaCnng05410D, BnaCnng49640D, BnaA01g37340D, BnaCnng03320D, BnaC05g39940D, BnaAnng07290D, BnaC02g12910D, BnaA01g19970D, BnaA04g22800D, BnaCnng04780D, BnaC05g46550D, BnaC03g70860D, BnaCnng08970D, BnaUnng04280D, BnaA01g06380D, BNAC02G27250D, BnaAnng06610D, BnaC04g55460D, BnaC09g45180D,
BnaC02g38760D, BnaC05g30450D, BNACNNG01430D, BnaA07g36320D, BnaA03g34440D, BnaC03g12100D, BnaC03g20320D, BnaC05g08750D, BnaC04g29180D, BnaC02g02000D, BnaC05g20960D, BnaAnng11490D, BnaC07g46650D, BnaC07g49100D, BnaC06g20320D, BnaA01g32290D, BnaA09g17890D, BnaC04g04150D, BnaC04g03870D, BnaCnng34610D, BnaC04g50350D, BnaC01g34830D, BnaA09g37290D, BnaC08g37740D, BnaC01g38410D,
BnaA06g10520D, BnaC03g55680D, BnaC03g09940D, BnaA07g36160D, BnaA09g18910D, BnaA09g06140D, BnaC03g39290D, BnaC05g09820D, BnaC01g25410D, BnaC03g66070D, BnaC01g07910D, BnaC03g19510D, BnaA02g10490D, BnaA05g23830D, BnaA06g30770D, BnaCnng40770D, BnaCnng34680D, BnaA08g11020D, BnaC06g19970D, BnaC07g26180D, BnaA03g23720D, BnaA09g04850D, BnaA08g30810D, BnaC07g51240D, BnaA10g07810D,
BnaA05g10060D, BnaC09g09880D, BnaC03g33670D, BnaAnng31310D, BnaC07g12500D, BnaAnng37020D, BnaC06g32420D, BnaA06g28820D, BnaA05g36370D, BnaC04g14990D, BnaC01g38640D, BnaCnng03200D, BnaC05g16010D, BnaC03g58260D, BnaA04g12610D, BNAA05G13480D, BnaC02g09460D, BnaC05g48930D, BnaA09g55200D, BnaA07g07990D, BnaC05g44670D, BnaC05g35650D, BnaC02g01080D, BnaC05g24520D
